# Acylcarnitine 3-hydroxyhexanedioylcarnitine (SMP0123344, PW124800)

Organism: Homo sapiens
Category: Metabolite Pathway / Metabolic

## Summary
3-hydroxyhexanedioylcarnitine is an acylcarnitine. The general role of acylcarnitines is to transport acyl-groups, organic acids and fatty acids, from the cytoplasm into the mitochondria so that they can be broken down to produce energy. As part of this process, 3-hydroxyhexanedioic acid is first transported into the cell via the long-chain fatty acid transport protein 1 (FATP1). Once inside the cell it undergoes a reaction to form an acyl-CoA derivative called 3-hydroxyhexanedioyl-CoA. This reaction is facilitated by the long-chain fatty-acid CoA ligase 1 protein, which adds a CoA moiety to appropriate acyl groups. Many acyl-CoA groups will then further react with other zwitterionic compounds such as carnitine (to form acylcarnitines) and amino acids (to form acyl amides). The carnitine needed to form acylcarnitines inside the cell is transported into the cell by the organic cation/carnitine transporter 2. In forming an acylcarnitine derivative, 3-hydroxyhexanedioyl-CoA reacts with L-carnitine to form 3-hydroxyhexanedioylcarnitine. This reaction is catalyzed by carnitine O-palmitoyltransferase. This enzyme resides in the mitochondrial outer membrane. While this reaction takes place, the 3-hydroxyhexanedioylcarnitine is moved into the mitochondrial intermembrane space. Following the reaction, the newly synthesized acylcarnitine is transported into the mitochondrial matrix by a mitochondrial carnitine/acylcarnitine carrier protein found in the mitochondrial inner membrane. Once in the matrix, 3-hydroxyhexanedioylcarnitine can react with the carnitine O-palmitoyltransferase 2 enzyme found in the mitochondrial inner membrane to once again form 3-hydroxyhexanedioyl-CoA and L-carnitine. 3-hydroxyhexanedioyl-CoA then enters into the mitochondrial beta-oxidation pathway to form aceytl-CoA. Acetyl-CoA can go on to enter the TCA cycle, or it can react with L-carnitine to form L-acetylcarnitine in a reaction catalyzed by Carnitine O-acetyltransferase. This reaction can occur in both directions, and L-acetylcarnitine and CoA can react to form acetyl-CoA and L-carnitine in certain circumstances. Finally, acetyl-CoA in the cytosol can be catalyzed by acetyl-CoA carboxylase 1 to form malonyl-CoA, which inhibits the action of carnitine O-palmitoyltransferase 1, thereby preventing 3-hydroxyhexanedioylcarnitine from forming and thereby preventing it from being transported into the mitochondria.

## Reactions among these elements
1. Malonyl-CoA => Acetyl-CoA + Carbon dioxide; catalyst: Malonyl-CoA decarboxylase, mitochondrial (MLYCD)
2. Acetyl-CoA + L-Carnitine <=> L-Acetylcarnitine + Coenzyme A; catalyst: Carnitine O-acetyltransferase (CRAT)
3. L-Acetylcarnitine + L-Carnitine => Acetyl-CoA + Coenzyme A; catalyst: Carnitine O-acetyltransferase (CRAT)
4. Acetyl-CoA => Malonyl-CoA; catalyst: Acetyl-CoA carboxylase 1 (ACACA)

## Proteins
Carnitine O-palmitoyltransferase 1, liver isoform (CPT1A, P50416); Long-chain fatty acid transport protein 1 (SLC27A1, Q6PCB7); Mitochondrial carnitine/acylcarnitine carrier protein (SLC25A20, O43772); Long-chain-fatty-acid--CoA ligase 1 (ACSL1, P33121); Acetyl-CoA carboxylase 1 (ACACA, Q13085); Malonyl-CoA decarboxylase, mitochondrial (MLYCD, O95822); Carnitine O-palmitoyltransferase 2, mitochondrial (CPT2, P23786); Carnitine O-acetyltransferase (CRAT, P43155); Transporter

## Genes in the diagram
SLC22A5

## Compounds and other labels in the diagram
Acetyl-CoA; Adenosine monophosphate; Adenosine triphosphate; Biotin; Carbon dioxide; Coenzyme A; Fatty Acids; L-Acetylcarnitine; L-Carnitine; Magnesium; Malonyl-CoA; Manganese; Pyrophosphate

## References
PMID 1607358, PMID 8584017, PMID 14702039, PMID 12189492, PMID 7892212